Organism: Domibacillus epiphyticus. Proteins placed by automatic annotation (unreviewed entries).

Sub-pathway: NH(3) and pyruvate from L-alanine
Step 1 of 1: alanine dehydrogenase (EC 1.4.1.1). Genes: BTO28_13170 (A0A1V2A5G0)
  L-alanine + NAD(+) + H2O = pyruvate + NH4(+) + NADH + H(+) [RHEA:18405]

Pathway: L-alanine degradation via dehydrogenase pathway (amino-acid degradation) in Domibacillus epiphyticus.
